# Glycerophospholipid metabolism - Belliella baltica
KEGG pathway bbd00564
Organism: Belliella baltica (Prokaryotes > Bacteria > Bacteroidota > Belliella)
Projected from a reference pathway through KEGG orthologs, so not all of it need apply to this organism.
Class: Metabolism > Lipid metabolism

Phosphatidylethanolamine (PE) biosynthesis, PA => PS => PE (module M00093, complete in this genome)
Step 1: Phosphatidate => CDP-diacylglycerol. CTP + Phosphatidate <=> Diphosphate + CDP-diacylglycerol (R01799, EC 2.7.7.41). Catalysed by phosphatidate cytidylyltransferase: Belba_1247.
Step 2: CDP-diacylglycerol => Phosphatidylserine. CDP-diacylglycerol + L-Serine <=> CMP + Phosphatidylserine (R01800, EC 2.7.8.8). Catalysed by CDP-diacylglycerol---serine O-phosphatidyltransferase: Belba_0123.
Step 3: Phosphatidylserine => Phosphatidylethanolamine. Phosphatidylserine <=> Phosphatidylethanolamine + CO2 (R02055, EC 4.1.1.65). Catalysed by phosphatidylserine decarboxylase: Belba_1249.

Further reactions
- sn-Glycero-3-phosphocholine => sn-Glycerol 3-phosphate + Choline. sn-Glycero-3-phosphocholine + H2O <=> Choline + sn-Glycerol 3-phosphate (R01030, EC 3.1.4.46). Catalysed by glycerophosphoryl diester phosphodiesterase: Belba_0211, Belba_1849.
- sn-Glycerol 3-phosphate <=> Glycerone phosphate. sn-Glycerol 3-phosphate + NAD+ <=> Glycerone phosphate + NADH + H+ (R00842, EC 1.1.1.94). Catalysed by glycerol-3-phosphate dehydrogenase (NAD(P)+): Belba_1630.
- 1-Acyl-sn-glycerol 3-phosphate => Phosphatidate. Phosphatidate + CoA <=> 1-Acyl-sn-glycerol 3-phosphate + Acyl-CoA (R02241, EC 2.3.1.51). Catalysed by 1-acyl-sn-glycerol-3-phosphate acyltransferase: Belba_2428, Belba_3808, Belba_2899.
- sn-Glycerol 3-phosphate <=> Glycerone phosphate. sn-Glycerol 3-phosphate + NADP+ <=> Glycerone phosphate + NADPH + H+ (R00844, EC 1.1.1.94). Catalysed by glycerol-3-phosphate dehydrogenase (NAD(P)+): Belba_1630.
- sn-Glycerol 3-phosphate <=> Glycerone phosphate. sn-Glycerol 3-phosphate + FAD <=> Glycerone phosphate + FADH2 (R00848, EC 1.1.5.3). Catalysed by glycerol-3-phosphate dehydrogenase: Belba_2477, Belba_1682.
- sn-Glycerol 3-phosphate => 1-Acyl-sn-glycerol 3-phosphate. sn-Glycerol 3-phosphate + Acyl-CoA <=> 1-Acyl-sn-glycerol 3-phosphate + CoA (R00851, EC 2.3.1.15). Catalysed by glycerol-3-phosphate O-acyltransferase: Belba_1631.
- sn-Glycero-3-phosphoethanolamine => Ethanolamine + sn-Glycerol 3-phosphate. sn-Glycero-3-phosphoethanolamine + H2O <=> Ethanolamine + sn-Glycerol 3-phosphate (R01470, EC 3.1.4.46). Catalysed by glycerophosphoryl diester phosphodiesterase: Belba_0211, Belba_1849.

Modules complete in this genome
- Phosphatidylethanolamine (PE) biosynthesis, PA => PS => PE (M00093)
